Lipoate biosynthesis in Chondrinema litorale WSW3-B12

Genome GCF_026250525.1 (Bacteroidota); 2 of 3 orthologous groups present.

- LipA, Lipoate synthase (COG0320; EC 2.8.1.8): OQ292_RS11620 (WP_284682299.1, 291 aa)
  [[Fe-S] cluster scaffold protein carrying a second [4Fe-4S](2+) cluster] + N(6)-octanoyl-L-lysyl-[protein] + 2 oxidized [2Fe-2S]-[ferredoxin] + 2 S-adenosyl-L-methionine + 4 H(+) = [[Fe-S] cluster scaffold protein] + N(6)-[(R)-dihydrolipoyl]-L-lysyl-[protein] + 4 Fe(3+) + 2 hydrogen sulfide + 2 5'-deoxyadenosine + 2 L-methionine + 2 reduced [2Fe-2S]-[ferredoxin]
- LipB, Lipoate-protein ligase B (COG0321; EC 2.3.1.181): OQ292_RS12790 (WP_284682525.1, 247 aa)
  octanoyl-[ACP] + L-lysyl-[protein] = N(6)-octanoyl-L-lysyl-[protein] + holo-[ACP] + H(+)
Not found in this genome: LplA (COG0095)
